NAD(+) biosynthesis in Acetobacter syzygii

Class: Cofactor biosynthesis. Proteins placed by automatic annotation (unreviewed entries).

Sub-pathway: quinolinate from iminoaspartate
Step 1 of 1: quinolinate synthase (EC 2.5.1.72). Genes: nadA (B9K05_01640, A0A270BWP6)
  iminosuccinate + dihydroxyacetone phosphate = quinolinate + phosphate + 2 H2O + H(+) [RHEA:25888]

Sub-pathway: nicotinate D-ribonucleotide from quinolinate
Step 1 of 1: nicotinate-nucleotide diphosphorylase (carboxylating) (EC 2.4.2.19). Genes: B9K05_01645 (A0A270BWM0)
  nicotinate beta-D-ribonucleotide + CO2 + diphosphate = quinolinate + 5-phospho-alpha-D-ribose 1-diphosphate + 2 H(+) [RHEA:12733]

Sub-pathway: deamido-NAD(+) from nicotinate D-ribonucleotide
Step 1 of 1: nicotinate-nucleotide adenylyltransferase (EC 2.7.7.18). Genes: nadD (B9K05_10235, A0A270BES0)
  nicotinate beta-D-ribonucleotide + ATP + H(+) = deamido-NAD(+) + diphosphate [RHEA:22860]

Sub-pathway: NAD(+) from deamido-NAD(+) (L-Gln route)
Step 1 of 1: NAD(+) synthase (glutamine-hydrolyzing) (EC 6.3.5.1). Genes: nadE (B9K05_09740, A0A270BFI3)
  deamido-NAD(+) + L-glutamine + ATP + H2O = L-glutamate + AMP + diphosphate + NAD(+) + H(+) [RHEA:24384]
